A KEGG organism pathway
Organism: Pseudomonas fulva (Prokaryotes > Bacteria > other Gammaproteobacteria > Pseudomonas)
Genes are placed on KEGG's reference pathway by orthology. The organism may not use every step.

## Interactions and regulation (reference wiring, genes placed by orthology)
Key: -> activation, -| inhibition, => induced expression, =| repressed expression, --- binding, -+- dissociation, ..> indirect effect, -/- lost interaction, ... state change.
Psefu_3550 [MMAB] -> Cob(II)alamin (binding/association)

## Genes
Psefu_3550: ATP/cobalamin adenosyltransferase [K00798; EC 2.5.1.17]
Psefu_2282: methionine synthase [K00548; EC 2.1.1.13]

The pathway described above: Cobalamin transport and metabolism - Pseudomonas fulva
KEGG pathway pfv04980
Class: Organismal Systems > Digestive system
